Path2Models BMID000000140257: Porphyrin and chlorophyll metabolism
Organism: Oryzias latipes
23 reactions and 27 genes.
The model assigns no subsystems; reactions are grouped by the KEGG pathway of their KEGG reaction, so a group may be only a fragment of its pathway. Arrows are two-way because the pipeline did not curate directions.

reaction | equation | compartment | EC | gene rule | PMID
succinyl-CoA:glycine C-succinyltransferase (decarboxylating) | H(+) + glycine + succinyl-CoA(5-) ⇌ CoA + CO(2) + 5-aminolevulinate | intracellular | 2.3.1.37 | alas2 or alas1 | -
5-aminolevulinate hydro-lyase (adding 5-aminolevulinate and cyclizing; porphobilinogen-forming) | H(+) + 2 H2O + porphobilinogen(1-) ⇌ 2 5-aminolevulinate | intracellular | 4.2.1.24 | alad | -
Coproporphyrinogen:oxygen oxidoreductase(decarboxylating) | 2 H(+) + dioxygen + coproporphyrinogen III(4-) ⇌ 2 CO(2) + 2 H2O + protoporphyrinogen(2-) | intracellular | 1.3.3.3 | cpox | -
Uroporphyrinogen-III carboxy-lyase | 4 H(+) + uroporphyrinogen III(8-) ⇌ 4 CO(2) + coproporphyrinogen III(4-) | intracellular | 4.1.1.37 | urod | -
Uroporphyrinogen I carboxy-lyase | 4 H(+) + uroporphyrinogen I ⇌ 4 CO(2) + coproporphyrinogen I | intracellular | 4.1.1.37 | urod | -
coproporphyrinogen-III:S-adenosyl-L-methionine oxidoreductase(decarboxylating) | 2 CO(2) + 2 5'-deoxyadenosine + protoporphyrinogen(2-) + 2 L-methionine zwitterion ⇌ 2 S-adenosyl-L-methionine + coproporphyrinogen III(4-) | intracellular | 1.3.99.22 | cpox | -
protoporphyrinogen-IX:oxygen oxidoreductase | 3 hydrogen peroxide + Protoporphyrin ⇌ protoporphyrinogen(2-) + 3 dioxygen | intracellular | 1.3.3.4 | ppox | -
Fe(II):oxygen oxidoreductase | 4 H(+) + 4 Fe(2+) + dioxygen ⇌ 4 Fe(3+) + 2 H2O | intracellular | 1.16.3.1 | LOC101169025 or LOC101170845 or LOC101171566 | -
Hemoglobin:oxygen oxidoreductase (alpha-methylene-oxydizing, hydroxylating) | Fe(3+) + 3 H2O + carbon monoxide(1+) + biliverdin(2-) + FAD + globin ⇌ FADH2 + 3 dioxygen + hemoglobin | intracellular | 1.14.99.3 | hmox1a or hmox1b or hmox2b | -
protoporphyrinogen IX:menaquinone oxidoreductase | Protoporphyrin + 3 Menaquinol ⇌ protoporphyrinogen(2-) + 3 Menaquinone | intracellular | 1.3.5.3 | ppox | -
Bilirubin:NAD+ oxidoreductase | H(+) + NADH(2-) + biliverdin(2-) ⇌ bilirubin(2-) + NAD(+) | intracellular | 1.3.1.24 | blvrb or blvra | -
UDPglucuronate beta-D-glucuronosyltransferase(acceptor-unspecific) | bilirubin(2-) + 2 UDP-alpha-D-glucuronate(3-) ⇌ bis(beta-glucosyluronate)bilirubin + 2 UDP | intracellular | 2.4.1.17 | LOC100125517 or ugt5g1 or LOC101172907 | -
Bilirubin beta-diglucuronide glucuronosohydrolase | bis(beta-glucosyluronate)bilirubin + 2 H2O + 3 AH2 ⇌ 2 D-glucopyranuronate + 3 an oxidized electron acceptor + D-Urobilinogen | intracellular | 1.-.-.-, 3.2.1.31 | gusb | -
Bilirubin:NADP+ oxidoreductase | H(+) + biliverdin(2-) + NADPH ⇌ NADP(+) + bilirubin(2-) | intracellular | 1.3.1.24 | blvrb or blvra | -
Cytochrome c apocytochrome-c-lyase | holocytochrome c ⇌ heme b + Apocytochrome c | intracellular | 4.4.1.17 | hccsb | -
protoheme IX farnesyltransferase | H2O + heme b + Farnesyl diphosphate ⇌ diphosphate(3-) + ferroheme o | intracellular | 2.5.1.- | cox10 | -
R07412 | ferroheme o ⇌ heme a | intracellular | - | cox15 | -
L-glutamate:tRNA(Glu) ligase (AMP-forming) | ATP + L-glutamate + tRNA(Glu) ⇌ diphosphate(3-) + AMP + L-glutamyl-tRNA(Glu) | intracellular | 6.1.1.17, 6.1.1.24 | ears2 or eprs1 | -
protoheme ferro-lyase (protoporphyrin-forming) | 2 H(+) + heme b ⇌ Fe(2+) + Protoporphyrin | intracellular | 4.99.1.1 | fech | -
Hydroxymethylbilane hydro-lyase(cyclizing) | H2O + uroporphyrinogen III(8-) ⇌ preuroporphyrinogen(8-) | intracellular | 4.2.1.75 | LOC101165599 | -
porphobilinogen:(4-[2-carboxyethyl]-3-[carboxymethyl]pyrrol-2-yl)methyltransferase (hydrolysing) | H2O + 4 porphobilinogen(1-) ⇌ 4 NH4(+) + preuroporphyrinogen(8-) | intracellular | 2.5.1.61, 4.2.1.24, 4.3.1.8 | LOC101164176 | -
ATP:cob(I)yrinic acid-a,c-diamide Cobeta-adenosyltransferase | H(+) + ATP + Cob(I)yrinate a,c diamide ⇌ adenosylcob(III)yrinate a,c-diamide + triphosphate(4-) | intracellular | 2.5.1.17 | mmab | -
ATP:cobinamide Cobeta-adenosyltransferase | H(+) + cob(I)inamide + ATP ⇌ triphosphate(4-) + adenosylcobinamide | intracellular | 2.5.1.17 | mmab | -

Genes: alas2, alas1, cpox, gusb, LOC100125517, ugt5g1, LOC101172907, blvrb, blvra, hccsb, cox10, fech, LOC101169025, LOC101170845, LOC101171566, ppox, urod, LOC101165599, LOC101164176, alad, ears2, eprs1, mmab, cox15, hmox1a, hmox1b, hmox2b